Carbohydrate-active enzymes of one genome, by CAZy family (JGI protein ids).
Glycoside Hydrolases (GH) in 230 proteins; GlycosylTransferases (GT) in 98 proteins; Polysaccharide Lyases (PL) in 9 proteins; Carbohydrate Esterases (CE) in 37 proteins; Auxiliary Activitys (AA) in 108 proteins; Carbohydrate-Binding Modules (CBM) in 88 proteins

GH1 (1): 375791
GH2 (8): 76413; 359375; 111735; 363864; 329052; 295668; 37027; 372109
GH3 (13): 357068; 363140; 349588; 195809; 204553; 309236; 302276; 229203; 10649; 333348; 73410; 238387; 26562
GH5 (10): 301344; 176194; 37586; 8213; 37857; 359009; 334645; 178388; 194422; 313433
GH6 (4): 378271; 350813; 388298; 361489
GH6+CBM1 (1): 356698
GH7 (5): 370477; 317433; 315979; 345499; 287898
GH7+CBM1 (1): 379076
GH10 (7): 177419; 247628; 202340; 363101; 189815; 193417; 41677
GH10+CBM1 (1): 369649
GH11 (5): 246600; 369904; 354582; 344325; 364802
GH11+CBM1 (1): 195113
GH12 (2): 60608; 22622
GH13 (5): 388334; 250129; 215329; 249175; 288029
GH13+CBM20 (1): 320250
GH13+GH133 (1): 33516
GH13+GT5 (2): 5272; 323578
GH15 (1): 226588
GH15+CBM20 (2): 351207; 239993
GH16 (14): 292669; 347351; 13027; 362568; 26615; 320126; 180201; 177541; 64799; 355982; 385778; 362373; 286626; 219573
GH17 (4): 226465; 325796; 45625; 177801
GH18 (8): 385743; 57550; 327128; 101010; 382486; 297188; 369053; 359925
GH18+CBM1 (1): 186181
GH18+CBM50 (1): 174452
GH20 (1): 314774
GH24 (1): 319516
GH27 (2): 250178; 346525
GH30 (3): 371723; 385935; 294206
GH31 (5): 360158; 78630; 336083; 300097; 294589
GH35 (1): 175385
GH36 (1): 323997
GH37 (2): 230325; 319946
GH38 (1): 301227
GH43 (8): 76338; 365971; 110917; 200837; 350708; 341408; 346618; 35492
GH43+CBM35 (1): 296071
GH43+CBM42 (1): 359073
GH43+CBM91 (2): 360980; 295715
GH43+CBMnc (1): 343782
GH45 (2): 188699; 357360
GH45+CBM1 (1): 363133
GH47 (9): 302961; 247574; 341985; 352196; 350383; 356774; 390202; 302471; 40087
GH51 (1): 185691
GH53 (1): 325903
GH55 (8): 299868; 370075; 196455; 303890; 247395; 336651; 177524; 348469
GH62 (1): 389466
GH62+CBM1 (1): 354850
GH63 (1): 326622
GH64 (1): 338111
GH67 (1): 224711
GH71 (3): 334193; 136864; 350735
GH71+CBM24 (1): 295912
GH71+CBM24+CBM24+CBM24 (2): 350748; 367139
GH71+CBM24+CBM24+CBM24+CBM24 (1): 250674
GH72 (5): 13119; 331056; 336889; 91227; 54260
GH72+CBM43 (1): 175220
GH74+CBM1 (1): 230060
GH75 (1): 348462
GH76 (9): 330699; 23109; 90214; 387024; 287498; 32146; 340480; 389765; 390051
GH78 (1): 369961
GH79 (3): 361017; 222365; 343164
GH81 (1): 307430
GH92 (2): 80086; 290165
GH93 (3): 387286; 365582; 312521
GH94 (1): 326015
GH105 (1): 248510
GH114 (1): 52674
GH115 (3): 366121; 249118; 7409
GH125 (4): 330223; 339857; 302244; 300811
GH128 (3): 68234; 47754; 64393
GH131 (1): 48611
GH131+CBM1 (1): 387644
GH132 (2): 80160; 183793
GH135 (1): 348516
GH146 (1): 367517
GH152 (1): 96892
GH154 (1): 372322
GHnc (7): 200759; 190332; 176846; 375525; 312210; 111951; 56810
GT1 (8): 287446; 196178; 339072; 303195; 248547; 336378; 188240; 29889
GT2 (17): 295667; 7139; 188821; 341654; 354390; 17501; 358168; 22344; 389447; 95233; 288950; 350343; 381950; 177838; 187001; 43699; 226309
GT3 (1): 338453
GT4 (6): 189379; 364817; 323939; 302579; 359267; 331948
GT8 (4): 336129; 194977; 298045; 102651
GT15 (5): 57426; 303811; 241400; 310758; 297737
GT17 (1): 350035
GT20 (3): 89173; 50584; 123445
GT21 (2): 380221; 334728
GT22 (4): 339131; 331087; 242365; 13946
GT24 (1): 138825
GT31 (3): 369240; 351776; 240352
GT32 (5): 22572; 318005; 221159; 110999; 69727
GT33 (1): 248164
GT34 (2): 94014; 54526
GT35 (1): 176598
GT39 (3): 318573; 320194; 35520
GT41 (1): 130694
GT48 (1): 344579
GT50 (1): 383964
GT55 (1): 339017
GT57 (2): 29300; 80561
GT58 (1): 60188
GT59 (1): 32398
GT62 (3): 56774; 99720; 237647
GT66 (1): 305396
GT69 (2): 338317; 205084
GT76 (1): 320570
GT90 (3): 383915; 339820; 178622
GT139 (1): 37008
GTnc (10): 182613; 368664; 26659; 335037; 309239; 191839; 319523; 23443; 389391; 303879
PL1 (3): 345723; 390127; 295537
PL3 (3): 382034; 225712; 295610
PL4 (1): 345621
PL35 (1): 391313
PL42 (1): 301188
CE1 (5): 239531; 356163; 367796; 240388; 247484
CE1+CBM1 (2): 289079; 38487
CE3 (2): 348378; 304607
CE3+CBM1 (1): 357981
CE4 (4): 186726; 350873; 100536; 119855
CE5 (7): 105025; 49151; 365476; 355086; 366799; 286479; 363243
CE5+CBM1 (1): 369615
CE8 (1): 375247
CE9 (1): 333343
CE12 (1): 345577
CE15 (4): 183382; 187167; 348547; 239071
CE16 (1): 347515
CEnc (1): 92161
AA1 (13): 389831; 177538; 130728; 372733; 91261; 9458; 337337; 69855; 228456; 357541; 183038; 291510; 316235
AA2 (2): 285557; 250231
AA3 (29): 53517; 225622; 302044; 314392; 387790; 218783; 340693; 379592; 364888; 357690; 295004; 319125; 384550; 67998; 389508; 2446; 362444; 388814; 100773; 188145; 351987; 376969; 242817; 302193; 367604; 205163; 359055; 348798; 63031
AA4 (5): 304761; 316095; 241642; 350132; 357140
AA5 (2): 200038; 175013
AA6 (1): 345198
AA7 (2): 237054; 175248
AA8 (6): 239055; 368206; 185552; 299907; 368227; 367173
AA8+AA3 (1): 105257
AA8+AA3+CBM1 (1): 88838
AA9 (24): 183307; 345153; 352992; 242420; 370740; 362814; 389442; 241214; 200170; 353176; 301622; 290930; 186702; 345579; 194846; 354392; 320576; 360082; 307077; 293285; 322277; 190507; 295975; 352009
AA9+CBM1 (8): 293182; 329017; 381706; 350783; 358121; 246022; 232193; 190474
AA11 (4): 389052; 8097; 95680; 331023
AA12 (4): 351899; 246324; 361861; 75854
AA13+CBM20 (1): 352954
AA14 (1): 369588
AA16 (1): 225424
AAnc (1): 19156
CBM1 (4): 369623; 70732; 291569; 219953
CBM1+CE15 (1): 361852
CBM1+CE16 (1): 294719
CBM1+GH5 (1): 350060
CBM1+GH6 (1): 64899
CBM18+CBM18 (1): 149895
CBM18+CBM18+CBM18 (2): 290113; 229558
CBM18+CBM18+CBM18+CBM18 (1): 313898
CBM18+CBM18+CBM18+CBM18+CBM18+CBM18+CBM18+CBM18+CBM18+CBM18 (1): 365453
CBM18+CBM18+GH18 (2): 378170; 365448
CBM18+CBM50 (1): 346259
CBM18+CE4 (1): 195901
CBM18+CE4+CBM18 (1): 96334
CBM18+CE4+CBM18+CBM18 (1): 368153
CBM18+GH16 (1): 42831
CBM18+GH18 (1): 341460
CBM21 (1): 194328
CBM24 (3): 166736; 166340; 295886
CBM35+GH26 (1): 78054
CBM48 (1): 188388
CBM48+GH13 (1): 344538
CBM50 (5): 300928; 346831; 333549; 344174; 368624
CBM50+CBM18+GH18 (3): 193445; 305543; 182744
CBM50+CBM24 (1): 383025
CBM50+CBM50 (2): 350863; 315088
CBM50+CBM50+CBM50+CBM50 (2): 305750; 244422
CBM52 (2): 301652; 327410
CBM87+CE18 (1): 52662
CBMnc (2): 345704; 323319

Together, these records describe Podospora setosa CBS 892.96 v1.0 (Podbra1).